MapMan bin: RNA biosynthesis > transcriptional regulation > C2C2 transcription factor superfamily > GATA trancription factor families
Species: Trochodendron aralioides
Database: MapMan bin assignment (PLAZA 5.0)
Identifier: 15.5.1.3
Parent bin: RNA biosynthesis > transcriptional regulation > C2C2 transcription factor superfamily
Child terms with annotated genes: RNA biosynthesis > transcriptional regulation > C2C2 transcription factor superfamily > GATA trancription factor families > transcription factor (A/B-GATA) (26); RNA biosynthesis > transcriptional regulation > C2C2 transcription factor superfamily > GATA trancription factor families > transcription factor (C-GATA) (8); RNA biosynthesis > transcriptional regulation > C2C2 transcription factor superfamily > GATA trancription factor families > transcription factor (D-GATA) (7)

RNA biosynthesis > transcriptional regulation > C2C2 transcription factor superfamily > GATA trancription factor families > transcription factor (A/B-GATA) (26):
TAR623G1557 TAR636G0193 TAR369G0598 TAR626G0643 TAR362G0689 TAR624G0462 TAR636G2376 TAR636G2359 TAR636G3276 TAR383G0481 TAR375G0882 TAR374G0027 TAR623G0691 TAR629G0722 TAR628G1192 TAR633G2408 TAR383G0027 TAR625G0416 TAR365G0972 TAR381G1182 TAR365G0144 TAR376G1015 TAR626G1258 TAR381G0635 TAR628G1636
TAR381G0055

RNA biosynthesis > transcriptional regulation > C2C2 transcription factor superfamily > GATA trancription factor families > transcription factor (C-GATA) (8):
- TAR625G0997
- TAR625G0059
- TAR628G0070
- TAR628G0927
- TAR626G1291
- TAR381G0833
- TAR376G1122
- TAR383G0438

RNA biosynthesis > transcriptional regulation > C2C2 transcription factor superfamily > GATA trancription factor families > transcription factor (D-GATA) (7):
- TAR374G0961
- TAR375G0444
- TAR376G0154
- TAR628G1166
- TAR629G2721
- TAR636G0697
- TAR636G2938
